[NiFe] hydrogenase maturation in Methanolobus vulcani

Class: Protein modification. Proteins placed by automatic annotation (unreviewed entries).

Member. Genes: hypF (FKV42_10390, A0A7Z8P0S8)
  C-terminal L-cysteinyl-[HypE protein] + carbamoyl phosphate + ATP + H2O = C-terminal S-carboxamide-L-cysteinyl-[HypE protein] + AMP + phosphate + diphosphate + H(+) [RHEA:55636]
